Organism: Allomuricauda ruestringensis DSM 13258, genome GCF_000224085.1 (Bacteroidota); 7 of 9 orthologous groups of one pathway present.

- FolE, GTP cyclohydrolase I (COG0302; EC 3.5.4.16): MURRU_RS02435 (WP_014031829.1, 226 aa), MURRU_RS13145 (WP_245545038.1, 219 aa), MURRU_RS15195 (WP_014034361.1, 199 aa)
- NIF3, GTP cyclohydrolase II (COG0327; EC 3.5.4.16): MURRU_RS10325 (WP_014033412.1, 364 aa)
- FolB, Dihydroneopterin aldolase (COG1539; EC 4.1.2.25): MURRU_RS06490 (WP_014032641.1, 118 aa)
- FolK, 7,8-dihydro-6-hydroxymethylpterin-pyrophosphokinase (COG0801; EC 2.7.6.3): MURRU_RS09400 (WP_014033227.1, 381 aa)
- FolP, Dihydropteroate synthase (COG0294; EC 2.5.1.15): MURRU_RS02325 (WP_014031810.1, 277 aa)
- FolC, Folylpolyglutamate synthase/Dihydrofolate synthase (COG0285; EC 6.3.2.12;EC 6.3.2.17): MURRU_RS03730 (WP_014032085.1, 403 aa)
- FolA, Dihydrofolate reductase (COG0262; EC 1.5.1.3): MURRU_RS00900 (WP_014031521.1, 177 aa), MURRU_RS05635 (WP_014032468.1, 183 aa), MURRU_RS09515 (WP_014033250.1, 163 aa), MURRU_RS09975 (WP_041801928.1, 176 aa)
Not found in this genome: FolE2 (COG1469), PhoA (COG1785)

Pathway or system: Folate biosynthesis.
